Organism: Punica granatum
Source: MapMan bin assignment (PLAZA 5.0)

Genes assigned to this bin (1):
- PGR083G2228

MapMan bin: Cell cycle organisation > mitosis and meiosis > chromosome segregation > centromere assembly and maintenance > chromosome passenger complex (CPC) > component INCENP/WYRD
Identifier: 13.3.2.2.1.2
Parent bin: Cell cycle organisation > mitosis and meiosis > chromosome segregation > centromere assembly and maintenance > chromosome passenger complex (CPC)
